Pathway: Homologous recombination - Macrococcus brunensis
KEGG pathway mbru03440
Organism: Macrococcus brunensis (Prokaryotes > Bacteria > Bacilli > Macrococcus)
Genes are placed on KEGG's reference pathway by orthology. The organism may not use every step.
Class: Genetic Information Processing > Replication and repair

## Genes
  recJ (MGG13_07350): single-stranded-DNA-specific exonuclease RecJ [K07462; EC 3.1.-.-]
  MGG13_09870: single-stranded DNA-binding protein [K03111]
  ssb (MGG13_11215): single-stranded DNA-binding protein [K03111]
  recF (MGG13_00040): DNA replication/repair protein RecF [K03629]
  recO (MGG13_07000): DNA repair protein RecO [K03584]
  recR (MGG13_11030): recombination mediator RecR [K06187]
  recA (MGG13_05325): recombinase RecA [K03553]
  polA (MGG13_07820): DNA polymerase I [K02335; EC 2.7.7.7]
  ruvA (MGG13_07380): Holliday junction branch migration protein RuvA [K03550]
  ruvB (MGG13_07375): Holliday junction branch migration DNA helicase RuvB [K03551; EC 5.6.2.4]
  MGG13_01300: putative DNA binding domain-containing protein [K03655; EC 5.6.2.4]
  recG (MGG13_04850): ATP-dependent DNA helicase RecG [K03655; EC 5.6.2.4]
  MGG13_07260: ATP-dependent RecD-like DNA helicase [K03581; EC 3.1.11.5]
  MGG13_07875: DNA polymerase III subunit alpha [K02337; EC 2.7.7.7]
  MGG13_05180: PolC-type DNA polymerase III [K03763; EC 2.7.7.7]
  dnaN (MGG13_00010): DNA polymerase III subunit beta [K02338; EC 2.7.7.7]
  dnaX (MGG13_11040): DNA polymerase III subunit gamma/tau [K02343; EC 2.7.7.7]
  holA (MGG13_07105): DNA polymerase III subunit delta [K02340; EC 2.7.7.7]
  MGG13_10970: DNA polymerase III subunit delta' [K02341; EC 2.7.7.7]
  priA (MGG13_04745): primosomal protein N' [K04066; EC 5.6.2.4]
